cis-dodecenoyl biosynthesis

Organism: Escherichia coli Nissle 1917
Source: ECOL316435-WGSCyc 22.0 (computationally predicted pathway/genome database)

Identifier: PWY0-862
Synonyms: fatty acid elongation -- unsaturated
Pathway class: (5Z)-dodec-5-enoate Biosynthesis
Linked pathways: a (5Z)-dodec-5-enoyl-[acp] -> palmitoleate biosynthesis I; a (3R)-3-hydroxydecanoyl-[acp] -> palmitate biosynthesis II (bacteria and plants)
Evidence: computational

Reaction steps:
1. a (3R)-3-hydroxydecanoyl-[acp] => a (2E)-dec-2-enoyl-[acp] + H2O (EC 2.3.1.86, 2.3.1.85, 4.2.1.59; RXN-9655)
   no enzyme is linked to this step in the database
2. a (2E)-dec-2-enoyl-[acp] => a (3Z)-dec-3-enoyl-[acp] (EC 5.3.3.14; 5.3.3.14-RXN)
   no enzyme is linked to this step in the database
3. a (3Z)-dec-3-enoyl-[acp] + a malonyl-[acp] => a (5Z)-3-oxo-dodec-5-enoyl-[acp] + a holo-[acyl-carrier protein] + CO2 (EC 2.3.1.179, 2.3.1.41; RXN0-2141)
   enzyme: 3-oxoacyl-[ACP] synthase, encoded by GNBM-4625
4. a (5Z)-3-oxo-dodec-5-enoyl-[acp] + NADPH + H+ => a (3R,5Z)-3-hydroxy-dodec-5-enoyl-[acp] + NADP+ (EC 1.1.1.100; RXN0-2142)
   enzyme: 3-oxoacyl-[acyl-carrier protein] reductase, encoded by GNBM-3906, GNBM-414, GNBM-108, GNBM-109, GNBM-2784
   enzyme: 3-oxoacyl-[ACP] reductase, encoded by GNBM-4611
5. a (3R,5Z)-3-hydroxy-dodec-5-enoyl-[acp] => H2O + a (3E,5Z)-dodeca-3,5-dienoyl-[acp] (EC 4.2.1.59; RXN0-2144)
   enzyme: 3-hydroxydecanoyl-[acyl-carrier-protein] dehydratase, encoded by GNBM-2027
   enzyme: 3-hydroxydecanoyl-[ACP] dehydratase, encoded by GNBM-4612
6. a (3E,5Z)-dodeca-3,5-dienoyl-[acp] + NADPH + H+ => NADP+ + a (5Z)-dodec-5-enoyl-[acp] (EC 1.3.1.10; RXN0-2145)
   no enzyme is linked to this step in the database

Genes (10): GNBM-4625, GNBM-3906, GNBM-414, GNBM-108, GNBM-109, GNBM-4611, GNBM-2784, GNBM-2027, GNBM-4612, GNBM-3674
